Thiamine diphosphate biosynthesis in Gymnodraco acuticeps

Class: Cofactor biosynthesis. Proteins placed by automatic annotation (unreviewed entries).

Sub-pathway: thiamine diphosphate from thiamine
Step 1 of 1. Genes: tpk1 (A0A6P8UT50)
  thiamine + UTP = thiamine diphosphate + UMP + H(+) [RHEA:79423]
